A KEGG organism pathway
Organism: Planococcus halotolerans (Prokaryotes > Bacteria > Bacilli > Planococcus)
Genes are placed on KEGG's reference pathway by orthology. The organism may not use every step.
Only part of this genome's gene assignments is listed here.

## Reaction sequence 1
Step 1: L-Arginine => Agmatine. L-Arginine <=> Agmatine + CO2 (R00566, EC 4.1.1.19). Catalysed by arginine decarboxylase: DNR44_009555.
Step 2: Agmatine => Putrescine. Agmatine + H2O <=> Putrescine + Urea (R01157, EC 3.5.3.11). Catalysed by agmatinase: speB (DNR44_007460).
Step 3: New starting compound: S-Adenosyl-L-methionine => S-Adenosylmethioninamine. S-Adenosyl-L-methionine + H+ <=> S-Adenosylmethioninamine + CO2 (R00178, EC 4.1.1.50). Catalysed by S-adenosylmethionine decarboxylase: DNR44_014035.
Step 4: S-Adenosylmethioninamine + Putrescine => Spermidine. S-Adenosylmethioninamine + Putrescine <=> 5'-Methylthioadenosine + Spermidine (R01920, EC 2.5.1.16). Catalysed by spermidine synthase: speE (DNR44_007455).

## Reaction sequence 2
Step 1: L-Ornithine <=> L-Glutamate 5-semialdehyde. L-Ornithine + 2-Oxoglutarate <=> L-Glutamate 5-semialdehyde + L-Glutamate (R00667, EC 2.6.1.13). Catalysed by ornithine--oxo-acid transaminase: DNR44_014705.
Step 2: L-Glutamate 5-semialdehyde <=> (S)-1-Pyrroline-5-carboxylate. L-Glutamate 5-semialdehyde <=> (S)-1-Pyrroline-5-carboxylate + H2O (R03314). Non-enzymatic.
Step 3: (S)-1-Pyrroline-5-carboxylate <=> L-Proline. L-Proline + NAD+ <=> (S)-1-Pyrroline-5-carboxylate + NADH + H+ (R01248, EC 1.5.1.2). Catalysed by pyrroline-5-carboxylate reductase: proC (DNR44_012640). Alternatively: L-Proline + NADP+ <=> (S)-1-Pyrroline-5-carboxylate + NADPH + H+ (R01251, EC 1.5.1.2). Catalysed by pyrroline-5-carboxylate reductase: proC.
Step 4: L-Proline => (S)-1-Pyrroline-5-carboxylate. L-Proline + Quinone <=> (S)-1-Pyrroline-5-carboxylate + Hydroquinone (R01253, EC 1.5.5.2). Catalysed by proline dehydrogenase: DNR44_001935.

## Reaction sequence 3
Step 1: L-Glutamate => L-Glutamyl 5-phosphate. ATP + L-Glutamate <=> ADP + L-Glutamyl 5-phosphate (R00239, EC 2.7.2.11). Catalysed by glutamate 5-kinase: proB (DNR44_004010), proB (DNR44_004015).
Step 2: L-Glutamyl 5-phosphate => L-Glutamate 5-semialdehyde. L-Glutamate 5-semialdehyde + Orthophosphate + NADP+ <=> L-Glutamyl 5-phosphate + NADPH + H+ (R03313, EC 1.2.1.41). Catalysed by glutamate-5-semialdehyde dehydrogenase: DNR44_004020.
Step 3: L-Glutamate 5-semialdehyde <=> (S)-1-Pyrroline-5-carboxylate. L-Glutamate 5-semialdehyde <=> (S)-1-Pyrroline-5-carboxylate + H2O (R03314). Non-enzymatic.
Step 4: (S)-1-Pyrroline-5-carboxylate <=> L-Proline. Reaction R01251 (proC), as in step 3 of reaction sequence 2.

## Further reactions
N4-Acetylaminobutanal => 4-Acetamidobutanoate. N4-Acetylaminobutanal + NAD+ + H2O <=> 4-Acetamidobutanoate + NADH + H+ (R05050, EC 1.2.1.3). Catalysed by aldehyde dehydrogenase (NAD+): DNR44_009275.
L-Glutamate 5-semialdehyde => L-Glutamate. L-Glutamate 5-semialdehyde + NADP+ + H2O <=> L-Glutamate + NADPH + H+ (R13148, EC 1.2.1.88). Catalysed by 1-pyrroline-5-carboxylate dehydrogenase: pruA (DNR44_014710).
L-Arginine => L-Ornithine. L-Arginine + H2O <=> L-Ornithine + Urea (R00551, EC 3.5.3.1). Catalysed by arginase: rocF (DNR44_002755).
N(omega)-Hydroxyarginine => Nitric oxide. 2 N(omega)-Hydroxyarginine + Reduced flavodoxin + 2 Oxygen <=> 2 L-Citrulline + 2 Nitric oxide + Oxidized flavodoxin + 2 H2O (R11713, EC 1.14.14.47). Catalysed by nitric-oxide synthase, bacterial: DNR44_006850.
4-Guanidinobutanamide => 4-Guanidinobutanoate. 4-Guanidinobutanamide + H2O <=> 4-Guanidinobutanoate + Ammonia (R03180, EC 3.5.1.4). Catalysed by amidase: DNR44_005355, DNR44_006510, DNR44_008380, DNR44_015920, DNR44_017225.
L-Arginine => N(omega)-Hydroxyarginine. 2 L-Arginine + 2 Reduced flavodoxin + 2 Oxygen <=> 2 N(omega)-Hydroxyarginine + 2 Oxidized flavodoxin + 2 H2O (R11712, EC 1.14.14.47). Catalysed by nitric-oxide synthase, bacterial: DNR44_006850.
4-Aminobutyraldehyde => 4-Aminobutanoate. 4-Aminobutyraldehyde + NADP+ + H2O <=> 4-Aminobutanoate + NADPH + H+ (R01986, EC 1.2.1.3). Catalysed by aldehyde dehydrogenase (NAD+): DNR44_009275.
4-Aminobutyraldehyde => 4-Aminobutanoate. 4-Aminobutyraldehyde + NAD+ + H2O <=> 4-Aminobutanoate + NADH + H+ (R02549, EC 1.2.1.3). Catalysed by aldehyde dehydrogenase (NAD+): DNR44_009275.
N-Methylhydantoin <=> N-Carbamoylsarcosine. ATP + N-Methylhydantoin + 2 H2O <=> ADP + Orthophosphate + N-Carbamoylsarcosine (R03187, EC 3.5.2.14). Catalysed by N-methylhydantoinase A: DNR44_000010; N-methylhydantoinase B: DNR44_000005.
L-Glutamate 5-semialdehyde => L-Glutamate. L-Glutamate 5-semialdehyde + NAD+ + H2O <=> L-Glutamate + NADH + H+ (R00245, EC 1.2.1.88). Catalysed by 1-pyrroline-5-carboxylate dehydrogenase: pruA.
(S)-1-Pyrroline-5-carboxylate => L-Glutamate. (S)-1-Pyrroline-5-carboxylate + NAD+ + 2 H2O <=> L-Glutamate + NADH + H+ (R00707, EC 1.2.1.88). Catalysed by 1-pyrroline-5-carboxylate dehydrogenase: pruA.
L-1-Pyrroline-3-hydroxy-5-carboxylate => Hydroxyproline. Hydroxyproline + NAD+ <=> L-1-Pyrroline-3-hydroxy-5-carboxylate + NADH + H+ (R03291, EC 1.5.1.2). Catalysed by pyrroline-5-carboxylate reductase: proC.
L-1-Pyrroline-3-hydroxy-5-carboxylate => Hydroxyproline. Hydroxyproline + NADP+ <=> L-1-Pyrroline-3-hydroxy-5-carboxylate + NADPH + H+ (R03293, EC 1.5.1.2). Catalysed by pyrroline-5-carboxylate reductase: proC.
L-4-Hydroxyglutamate semialdehyde => L-erythro-4-Hydroxyglutamate. L-erythro-4-Hydroxyglutamate + NADH + H+ <=> L-4-Hydroxyglutamate semialdehyde + NAD+ + H2O (R05051, EC 1.2.1.88). Catalysed by 1-pyrroline-5-carboxylate dehydrogenase: pruA.
L-erythro-4-Hydroxyglutamate => (4R)-4-Hydroxy-2-oxoglutarate. L-erythro-4-Hydroxyglutamate + 2-Oxoglutarate <=> (4R)-4-Hydroxy-2-oxoglutarate + L-Glutamate (R05052, EC 2.6.1.1). Catalysed by aspartate aminotransferase: DNR44_011240.
L-erythro-4-Hydroxyglutamate => (4R)-4-Hydroxy-2-oxoglutarate. D-Aspartate + (4R)-4-Hydroxy-2-oxoglutarate <=> Oxaloacetate + L-erythro-4-Hydroxyglutamate (R05053, EC 2.6.1.21). Catalysed by D-alanine transaminase: dat (DNR44_014395).
L-1-Pyrroline-3-hydroxy-5-carboxylate => L-erythro-4-Hydroxyglutamate. L-1-Pyrroline-3-hydroxy-5-carboxylate + NAD+ + 2 H2O <=> L-erythro-4-Hydroxyglutamate + NADH + H+ (R04444, EC 1.2.1.88). Catalysed by 1-pyrroline-5-carboxylate dehydrogenase: pruA.
L-1-Pyrroline-3-hydroxy-5-carboxylate => L-erythro-4-Hydroxyglutamate. L-1-Pyrroline-3-hydroxy-5-carboxylate + NADP+ + 2 H2O <=> L-erythro-4-Hydroxyglutamate + NADPH + H+ (R04445, EC 1.2.1.88). Catalysed by 1-pyrroline-5-carboxylate dehydrogenase: pruA.
D-Proline => 5-Aminopentanoate. 5-Aminopentanoate <=> D-Proline (R02825, EC 1.21.4.1). Catalysed by D-proline reductase (dithiol) PrdB: DNR44_005140, DNR44_016870.
Peptide => L-Proline. Peptide + H2O <=> L-Proline + Peptide (R00135, EC 3.4.11.5). Catalysed by proline iminopeptidase: DNR44_004530, DNR44_017050.

Name of this pathway: Arginine and proline metabolism - Planococcus halotolerans
KEGG pathway play00330
Class: Metabolism > Amino acid metabolism

## Modules complete in this genome
Polyamine biosynthesis, arginine => agmatine => putrescine => spermidine (M00133)
Proline biosynthesis, glutamate => proline (M00015)
Proline degradation, proline => glutamate (M00970)
Proline metabolism (M00972)
